49283.16 (emmamglass/ProbioticsAndWomensHealth), a genome-scale metabolic model of Paenibacillus thiaminolyticus: subsystems with one or two reactions
The model file names no subsystems; reactions are grouped by the subsystem or pathway that their identifiers have in BiGG, VMH, KEGG or MetaCyc, so a group may be only a fragment of its pathway.
Identifiers like pswu:SY83_13040 are KEGG genes, often of other species, which seem to stand in for this genome's matching genes.

molybdenum cofactor biosynthesis
- Molybdopterin + ATP <-> 5'-O-{[({[(5aR,8R,9aR)-2-amino-4-oxo-6-sulfanyl-7-sulfido-3,5,5a,8,9a,10-hexahydro-4H-pyrano[3,2-g]pteridin-8-yl]methoxy}phosphinato)oxy]phosphinato}adenosine + PPi in the cytosol. ATP:molybdopterin adenylyltransferase (EC 2.7.7.75), encoded by pswu:SY83_13040.
- Molybdate + 5'-O-{[({[(5aR,8R,9aR)-2-amino-4-oxo-6-sulfanyl-7-sulfido-3,5,5a,8,9a,10-hexahydro-4H-pyrano[3,2-g]pteridin-8-yl]methoxy}phosphinato)oxy]phosphinato}adenosine + H+ <-> Mo-molybdopterin + AMP + H2O in the cytosol. Adenylyl-Molybdopterin:Molybdate Molybdate Transferase (Amp-Forming) (EC 2.10.1.1), encoded by lxl:KDY119_02433 or bcon:NL30_23275 or dsh:Dshi_3284 or iva:Isova_2221 or pcx:LPB68_03440 or aai:AARI_04680 or nsl:BOX37_24005.

unsaturated, even numbered fatty acid beta-oxidation
- 3-Hydroxybutanoyl-CoA <-> H2O + Crotonyl-CoA in the cytosol. Atech2 (EC 4.2.1.119, 4.2.1.17, 4.2.1.55), encoded by plv:ERIC2_c10000 or dex:HWD60_13890.

acetyl-CoA fermentation to butanoate II
- 3-Hydroxybutanoyl-CoA + NADP <-> Acetoacetyl-CoA + NADPH + H+ in the cytosol. (S)-3-Hydroxybutanoyl-CoA:NADP+ oxidoreductase (EC 1.1.1.157, 1.1.1.36), encoded by plv:ERIC2_c10020 or plen:EIM92_14465 or clb:Clo1100_0882 or cce:Ccel_0986 or plen:EIM92_22045 or plv:ERIC2_c10030.

pyruvate fermentation to acetate and lactate I
- NAD + CoA + Pyruvate <-> NADH + CO2 + Acetyl-CoA in the cytosol. Pyruvate Dehydrogenase (EC 1.2.1.-, 1.2.1.M10, 1.2.4.1), encoded by cau:Caur_0170 or pta:HPL003_20290 or vmo:VMUT_1161 or plv:ERIC2_c09900 or plv:ERIC2_c09880 or pgl:PGA2_95p350 or dor:Desor_4331 or ppq:PPSQR21_029800 or plv:ERIC2_c09890 or plv:ERIC2_c09870 or plw:D5F53_17625 or pyg:AWM70_08505 or ppy:PPE_02532.

superpathway of cytosolic glycolysis (plants), pyruvate dehydrogenase and TCA cycle
- NAD + CoA + 2-Oxoglutarate <-> Succinyl-CoA + NADH + CO2 in the cytosol. 2-Oxoglutarate dehydrogenase complex (EC 1.2.1.M9, 1.2.4.2, 1.8.1.4), encoded by cau:Caur_0170 or pta:HPL003_20290 or pste:PSTEL_02240 or pdh:B9T62_33925 or plv:ERIC2_c09900 or pgl:PGA2_95p350 or ppq:PPSQR21_029800.

superpathway of seleno-compound metabolism
- Selenide + O-Acetyl-L-serine <-> Selenocysteine + Acetate in the cytosol. O3-Acetyl-L-serine acetate-lyase (adding hydrogen sulfide) (EC 2.5.1.47), encoded by pprt:ET464_14505 or pfla:Pflav_073950 or clt:CM240_1282 or nfa:PNF1_240.

Biosynthesis of siderophore group nonribosomal peptides
- Isochorismate + H2O <-> 2,3-Dihydroxy-2,3-dihydrobenzoate + Pyruvate in the cytosol. Isochorismate pyruvate-hydrolase (EC 3.3.2.1), encoded by pvo:PVOR_24574.
- NAD + 2,3-Dihydroxy-2,3-dihydrobenzoate -> 2,3-Dihydroxybenzoate + NADH + H+ in the cytosol. (2S,3S)-2,3-dihydro-2,3-dihydroxybenzoate:NAD+ oxidoreductase (EC 1.3.1.28), encoded by gym:GYMC10_4577.

Biosynthesis of ansamycins
- Aminofructose 6-phosphate + ribose-5-phosphate <-> Iminoerythrose 4-phosphate + Sedoheptulose7-phosphate in the cytosol. 1-deoxy-1-imino-D-erythrose 4-phosphate synthase (EC 2.2.1.1), encoded by pow:IJ21_41290 or bmet:BMMGA3_17220 or apv:Apar_0129.

Carbon fixation in photosynthetic organisms
- D-fructose-6-phosphate + Glyceraldehyde3-phosphate <-> D-Erythrose4-phosphate + D-Xylulose5-phosphate in the cytosol. Transketolase, Putative (EC 2.2.1.1), encoded by pow:IJ21_41290 or bmet:BMMGA3_17220 or apv:Apar_0129.
- Glycerone-phosphate + D-Erythrose4-phosphate <-> Sedoheptulose 1,7-bisphosphate in the cytosol. Sedoheptulose 1,7-Bisphosphate D-Glyceraldehyde-3-Phosphate-Lyase (EC 4.1.2.-, 4.1.2.13), encoded by coh:EAV92_20360 or pbk:Back11_02590.

beta-alanine biosynthesis II
- ATP + CoA + Propionate -> PPi + AMP + H+ + Propionyl-CoA in the cytosol. Propionate--Coa Ligase (EC 6.2.1.1, 6.2.1.17), encoded by msv:Mesil_1587 or tco:Theco_2216.

lactose degradation II
- 3-Ketolactose + H2O <-> 3-Keto-beta-D-galactose + beta-D-Glucose in the cytosol. 3-Ketolactose Hydrolase (EC 3.2.1.23), encoded by lrs:PX52LOC_03356 or tth:TT_P0220 or kbs:EPA93_47350 or tep:TepRe1_0750 or alus:STSP2_02529.

glycerol degradation V
- Phosphoenolpyruvate + Glycerone -> Glycerone-phosphate + Pyruvate in the cytosol. Phosphoenolpyruvate:glycerone phosphotransferase (EC 2.7.1.121), encoded by spae:E2C16_10790 or bsz:DK67_702 or mant:BHD05_11420 or mmed:Mame_02107 or plap:EAO79_14435 or rlg:Rleg_1403 or bkw:BkAM31D_22930 or pao:Pat9b_2294 or amyc:CU254_31160.

Ether lipid metabolism
- Plasmenylethanolamine + H2O <-> Aminoethanol + 2-Acyl-1-(1-alkenyl)-sn-glycero-3-phosphate + H+ in the cytosol. R07385 (EC 3.1.4.4), encoded by mcg:GL4_0147 or brc:BCCGELA001_19185 or dex:HWD60_04795.

base-degraded thiamine salvage
- NH3 + Toxopyrimidine -> (4-amino-2-methylpyrimidin-5-yl)methanaminium + H2O + H+ in the cytosol. 4-amino-5-aminomethyl-2-methylpyrimidine aminohydrolase (EC 3.5.99.2), encoded by saca:FFV09_16040.

Caprolactam degradation
- N-Cyclohexylformamide + H+ <-> Cyclohexyl isocyanide + H2O in the cytosol. N-cyclohexylformamide hydro-lyase (EC 4.2.1.103), encoded by asui:ASUIS_1800 or pft:JBW_03146 or pom:MED152_11524 or plut:EI981_12550 or sulj:SJPD1_0822 or mcg:GL4_0841 or strs:SSAL8618_00965.
- 2-Oxepanone + H2O -> 6-Hydroxyhexanoate + H+ in the cytosol. epsilon-Caprolactone lactonohydrolase (EC 3.1.1.-, 3.1.1.17), encoded by spir:CWM47_22160 or psen:PNC201_20400 or kphy:AOZ06_24390 or brc:BCCGELA001_30945 or lmoi:VV02_08280 or lmoi:VV02_16325.

D-Arginine and D-ornithine metabolism
- 2,4-Diaminopentanoate + H2O + NADP <-> 2-Amino-4-oxopentanoate + NADPH + NH3 + H+ in the cytosol. D-Threo-2,4-Diaminopentanoate:Nadp+ Oxidoreductase(Deaminating) (EC 1.4.1.12), encoded by tep:TepRe1_0280.
- H2O + NAD + 2,4-Diaminopentanoate <-> NADH + NH3 + H+ + 2-Amino-4-oxopentanoate in the cytosol. D-threo-2,4-diaminopentanoate:NAD+ oxidoreductase (deaminating) (EC 1.4.1.12), encoded by tep:TepRe1_0280.

enterobacterial common antigen biosynthesis
- UDP-N-acetylglucosamine + Undecaprenylphosphate <-> Undecaprenyl diphospho N-acetyl-glucosamine + UMP in the cytosol. Udp-N-Acetyl-D-Glucosamine:Undecaprenyl-Phosphate N-Acetyl-D-Glucosamine Phosphotransferase (EC 2.7.8.33), encoded by pvo:PVOR_31899.

Butirosin and neomycin biosynthesis
- GABA-ACP + ATP + L-Glutamate <-> gamma-L-Glutamyl-4-aminobutyryl-ACP + ADP + Phosphate in the cytosol. L-glutamate:4-aminobutyryl-[acp] ligase (ADP-forming) (EC 6.2.1.-), encoded by ag:BAE07074.
- NADPH + FMN + H+ <-> NADP + FMNH2 in the cytosol. FMN reductase (EC 1.5.1.-, 1.5.1.29, 1.5.1.38), encoded by ter:Tery_3252 or arh:AHiyo8_35660 or bthv:CQJ30_04245.

Taurine and hypotaurine metabolism
- ATP + Acetate <-> Acetylphosphate + ADP in the cytosol. Acetate Kinase (Ec:2.7.2.1) (EC 2.7.2.15), encoded by achr:C2U31_11105 or plen:EIM92_14470.
- Phosphate + Acetyl-CoA <-> CoA + Acetylphosphate in the cytosol. Acetyl-Coa:Phosphate Acetyltransferase (EC 2.3.1.8), encoded by rtg:NCTC13098_06494 or plut:EI981_26490 or sted:SPTER_38730 or plv:ERIC2_c11040 or plen:EIM92_17435.

Naphthalene degradation
- (2-Naphthyl)methanol + NAD <-> 2-Naphthaldehyde + NADH + H+ in the cytosol. Alcohol:Nad+ Oxidoreductase (EC 1.1.1.1), encoded by ara:Arad_2774 or pta:HPL003_24230.
- 1-Naphthalenemethanol + NAD <-> 1-Naphthaldehyde + NADH + H+ in the cytosol. 1-Hydroxymethylnaphthalene:Nad+ Oxidoreductase (EC 1.1.1.1), encoded by ara:Arad_2774 or pta:HPL003_24230.

Retinol metabolism
- Retinol + NAD <-> Retinal + NADH + H+ in the cytosol. Retinol Dehydrogenase (EC 1.1.1.1, 1.1.1.105), encoded by ara:Arad_2774.

C5-Branched dibasic acid metabolism
- Itaconate + ATP + CoA <-> Itaconyl-CoA + ADP + Phosphate in the cytosol. Itaconate--CoA ligase (ADP-forming) (EC 6.2.1.5), encoded by asc:ASAC_1072 or acia:SE86_06500 or pbv:AR543_11170 or pnp:IJ22_12440.

Penicillin and cephalosporin biosynthesis
- L-Valine + L-2-Aminoadipate + H2O + 3 ATP + L-Cysteine -> ACV + 3 PPi + 3 AMP + 6 H+ in the cytosol. N-(5-Amino-5-Carboxypentanoyl)-L-Cysteinyl-D-Valine Synthase (EC 6.3.2.26), encoded by amyy:YIM_39185 or aab:A4R43_03220 or sclf:BB341_07790.
- Cephalosporin C + H2O <-> Deacetylcephalosporin C + Acetate + H+ in the cytosol. Cephalosporin-C acetylhdrolase (EC 3.1.1.41), encoded by paen:P40081_14100.

Ethylbenzene degradation
- Benzoyl acetyl-CoA + CoA <-> Benzoyl-CoA + Acetyl-CoA in the cytosol. R05506 (EC 2.3.1.-, 2.3.1.16), encoded by pchi:PC41400_20875.

cyanate degradation
- H+ + H2CO3 <-> H2O + CO2 in the cytosol. Carbonic acid hydro-lyase (EC 4.2.1.1), encoded by paeh:H70357_21735 or shi:Shel_09780 or asip:AQUSIP_11000 or slau:SLA_3396 or cyj:Cyan7822_4185.

Arachidonic acid metabolism
- 15(S)-HPETE + 2 GSH -> Oxidized glutathione + 15(S)-HETE + H2O in the cytosol. Glutathione: 15-HPETE oxidoreductase (EC 1.11.1.9), encoded by bthv:CQJ30_03945.
- 5(S)-HPETE + 2 GSH -> 5-HETE + H2O + Oxidized glutathione in the cytosol. Glutathione: 5-HPETE oxidoreductase (EC 1.11.1.9), encoded by bthv:CQJ30_03945.

N-Glycan biosynthesis
- GDP-mannose + Dolichyl phosphate + H+ <-> Dolichyl phosphate D-mannose + GDP in the cytosol. GDPmannose:dolichyl-phosphate O-beta-D-mannosyltransferase (EC 2.4.1.83), encoded by mvc:MSVAZ_1468 or dalk:DSCA_11400 or mjd:JDM601_2101 or mag:amb1082.

citrate lyase activation
- ATP + Dephospho-CoA <-> 2'-(5''-triphosphoribosyl)-3'-dephospho-CoA + Adenine in the cytosol. Atp:3'-Dephospho-Coa 5-Triphosphoribosyltransferase (EC 2.4.2.52, 2.7.8.25), encoded by auh:AWM75_07060.

Phosphonate and phosphinate metabolism
- Demethylphosphinothricin + Acetyl-CoA <-> N-Adpt + CoA + H+ in the cytosol. acetyl-CoA:demethylphosphinothricin N-acetyltransferase (EC 2.3.1.-, 2.3.1.183), encoded by ag:CAA35093 or vex:VEA_003223.
- N-Adpt + H2O + 3 ATP + 2 L-Alanine <-> N-Acetyldemethylphosphinothricin tripeptide + 3 PPi + 3 AMP + 6 H+ in the cytosol. N-acetyldemethylphosphinothricin:L-alanine:L-alanine ligase(AMP-forming), encoded by ag:CAJ14039.

Sesquiterpenoid and triterpenoid biosynthesis
- Supraene + H2O -> 22-Hopanol in the cytosol. squalene mutase (cyclizing) (EC 4.2.1.129), encoded by ppd:Ppro_1189.
- Supraene -> Diploptene in the cytosol. squalene mutase (cyclizing) (EC 5.4.99.17), encoded by ppd:Ppro_1189.

Xylene degradation
- 4-Methylcatechol + O2 -> 2-Hydroxy-5-methyl-cis,cis-muconic semialdehyde + H+ in the cytosol. 4-Methylcatechol:oxygen 2,3-oxidoreductase(decyclizing) (EC 1.13.11.2), encoded by bmet:BMMGA3_14555 or nmk:CHR53_09980.
- 3-Methylcatechol + O2 -> 2-Hydroxy-6-oxo-hept-2,4-dienoate + H+ in the cytosol. 3-Methylcatechol:oxygen 2,3-oxidoreductase(decyclizing) (EC 1.13.11.2), encoded by bmet:BMMGA3_14555 or nmk:CHR53_09980.

Glycosphingolipid biosynthesis - ganglio series
- GM2 + H2O <-> N-Acetyl-beta-D-galactosamine + GM3 in the cytosol. N-Acetyl-D-galactosaminyl-(N-acetylneuraminyl)-D-galactosyl-D- glucosylceramide N-acetylhexosaminohydrolase (EC 3.2.1.52), encoded by efa:EF0114 or plut:EI981_02605 or coh:EAV92_06240.

Clavulanic acid biosynthesis
- Clavulanate-9-aldehyde + NADPH + H+ <-> Clavulanate + NADP in the cytosol. clavulanate:NADP+ oxidoreductase, encoded by svi:Svir_33490.

trehalose degradation I (low osmolarity)
- H2O + Trehalose 6-phosphate <-> beta-D-Glucose + beta-D-Glucose 6-phosphate in the cytosol. R06113 (EC 3.2.1.122, 3.2.1.93), encoded by gmc:GY4MC1_1967 or cbt:CLH_1549.

Isoflavonoid biosynthesis
- Vestitone + NADP <-> 2'-Hydroformononetin + NADPH + 2 H+ in the cytosol. 2',7-dihydroxy-4',5'-methylenedioxyisoflavone reductase (EC 1.3.1.45), encoded by dfc:DFI_03285.

S-methyl-5'-thioadenosine degradation III
- H2O + H+ + 5-Methylthioadenosine <-> 5'-Deoxy-5'-methylthioinosine + NH3 in the cytosol. S-Methyl-5'-Thioadenosine Amidohydrolase (EC 3.5.4.31), encoded by pib:BBD41_03880 or dfg:B0537_06420 or cohn:KCTCHS21_34850.

nylon-6 oligomer degradation
- N-(6-Aminohexanoyl)-6-aminohexanoate + H2O <-> 2 Epsilcapramine in the cytosol. N-(6-Aminohexanoyl)-6-aminohexanoate amidohydrolase (EC 3.5.1.46), encoded by arr:ARUE_c40930 or ag:BAA05087.

Polycyclic aromatic hydrocarbon degradation
- Phthalate-4,5-cis-dihydrodiol + NAD -> 4,5-Dihydroxyphthalate + NADH + H+ in the cytosol. Cis-4,5-Dihydroxycyclohexa-1(6),2-Diene-1,2-Dicarboxylate:Nad+ Oxidoreductase (EC 1.3.1.64), encoded by lne:FZC33_27460 or moc:BB934_42765.

Carbon fixation pathways in prokaryotes
- NADP + Propionyl-CoA <-> NADPH + H+ + Acrylyl-CoA in the cytosol. Propanoyl-Coa:Nadp+ 2-Oxidoreductase, Nucleus (EC 1.3.1.-, 1.3.1.84), encoded by thef:E1B22_01505.

Aminoacyl-tRNA biosynthesis
- Glu-tRNA(Gln) + H2O + ATP + L-Glutamine <-> Gln-tRNA(Gln) + ADP + Phosphate + L-Glutamate + H+ in the cytosol. Glu-Trna(Gln):L-Glutamine Amido-Ligase(Adp-Forming) (EC 6.3.5.7), encoded by tco:Theco_2917 or pow:IJ21_42360 or baco:OXB_3132 or pow:IJ21_42350.
- Asn-tRNA(Asn) + ADP + Phosphate + L-Glutamate + 2 H+ <-> Asp-tRNA(Asn) + H2O + ATP + L-Glutamine in the cytosol. Asp-tRNA(Asn):L-glutamine amido-ligase (ADP-forming) (EC 6.3.5.6), encoded by tco:Theco_2917 or pow:IJ21_42360 or baco:OXB_3132 or pow:IJ21_42350.

ribose phosphorylation
- Ribose <-> beta-D-Ribofuranose in the cytosol. D-Ribose Pyranase (EC 5.-.-.-, 5.4.99.-, 5.4.99.62), encoded by vne:CFK40_03800.

vancomycin resistance I
- ATP + D-Alanine + D-Lactate <-> (2R)-2-(D-Alanyloxy)propanoic acid + ADP + Phosphate in the cytosol. D-Alanine:(R)-Lactate Ligase (Adp-Forming) (EC 6.1.2.1), encoded by dhd:Dhaf_1664.

Polyketide sugar unit biosynthesis
- dTDP-4-amino-4,6-dideoxy-D-glucose + 2-Oxoglutarate <-> L-Glutamate + dTDP-4-oxo-6-deoxy-D-glucose in the cytosol. dTDP-4-amino-4,6-dideoxy-D-glucose:2-oxoglutarate aminotransferase (EC 2.6.1.33), encoded by ag:AAC68684.

L-lysine biosynthesis I
- Pyruvate + L-Aspartate4-semialdehyde -> Dihydrodipicolinate + 2 H2O + H+ in the cytosol. L-Aspartate-4-Semialdehyde Hydro-Lyase (Adding Pyruvate And Cyclizing) (EC 4.2.1.52), no gene assigned.

nitrate reduction I (denitrification)
- Nitrite [extracellular] + Nitrate [extracellular] <-> Nitrite [cytosol] + Nitrate [cytosol]. Trans-Rxn0-239.Cp, no gene assigned.

iron reduction and absorption
- 2 Fe2+ [extracellular] <-> 2 Fe2+ [cytosol]. RXN-9458.ce, no gene assigned.

L-methionine biosynthesis IV (archaea)
- 3 H+ + H2S + L-Aspartate4-semialdehyde + 2 Reduced-ferredoxins <-> H2O + Homocysteine + 2 Oxidized-ferredoxins in the cytosol. rxn41427_c (EC 2.8.1.m), no gene assigned.

1,3-propanediol biosynthesis (engineered)
- D-Glucose [extracellular] + H+ [extracellular] <-> D-Glucose [cytosol] + H+ [cytosol]. D-glucose transport in via proton symport, no gene assigned.